One subsystem of AGORA2 Corynebacteriumruchotii NCTC10254, a genome-scale metabolic model of Corynebacteriumruchotii NCTC10254, version 2.01: 4 reactions and 6 genes.
Reactions are grouped by the subsystem they have in other AGORA2 strains.

reaction | equation | compartment | EC | gene rule | PMID
5aizc decarboxylase | 5-amino-1-(5-phospho-D-ribosyl)imidazole-4-carboxylate + H+ -> 5-amino-1-(5-phospho-D-ribosyl)imidazole + CO2 | cytoplasm | 4.1.1.21 | (DR045_RS01265 and DR045_RS01260) or DR045_RS01265 or DR045_RS01260 | -
adenosine hydrolase | Adenosine + H2O -> Adenine + D-ribose | cytoplasm | 3.2.2.8 | DR045_RS08400 or DR045_RS01545 or DR045_RS09350 | -
5-Nucleotidase (IMP) | H2O + IMP -> Inosine + phosphate | cytoplasm | 3.1.3.5, 3.1.3.99 | - | -
Xanthine phosphoribosyltransferase, reversible | Diphosphate + Xanthosine 5-phosphate <-> 5-Phospho-alpha-D-ribose 1-diphosphate + Xanthine | cytoplasm | 2.4.2.22, 2.4.2.8 | DR045_RS07240 | -

Subsystem: Purine catabolism